Polyprenyl Metabolism in Streptomyces griseochromogenes ATCC 14511
Subsystem of EMBL GEMs Streptomyces griseochromogenes ATCC 14511, a genome-scale metabolic model of Streptomyces griseochromogenes ATCC 14511. It holds 4 reactions and 1 gene.
The model file names no subsystems; reactions are grouped by the subsystem or pathway that their identifiers have in BiGG, VMH, KEGG or MetaCyc, so a group may be only a fragment of its pathway.

reaction | equation | compartment | EC | gene rule | PMID
DCPDPS | Farnesyl diphosphate + 7 Isopentenyl diphosphate → 7 Diphosphate + (E,E,E,E,E,E,E,Z,Z) Decaprenyl diphosphate | cytosol | - | - | -
UDPDPS2 | Isopentenyl diphosphate + (E,E,E,E,E,E,E,Z,Z) Decaprenyl diphosphate → Diphosphate + Undecaprenyl diphosphate | cytosol | - | WP_067318307.1 | -
DPPS: Decaprenyl synthase | Farnesyl diphosphate + 7 Isopentenyl diphosphate → 7 Diphosphate + All trans Decaprenyl diphosphate | cytosol | 2.5.1.91 | - | -
UDPDPS: Undecaprenyl-diphosphate synthase | Isopentenyl diphosphate + All trans Decaprenyl diphosphate → Diphosphate + Undecaprenyl diphosphate | cytosol | - | WP_067318307.1 | -